Organism: Zoysia japonica ssp. nagirizaki
Source: MapMan bin assignment (PLAZA 5.0)

Genes assigned to this bin (1):
- Zjn_sc00037.1.g01760.1.sm.mkhc

MapMan bin: Lipid metabolism > glycerolipid biosynthesis > phosphatidylcholine > phosphotidyl-base N-methyltransferase
Identifier: 5.2.5.2
Parent bin: Lipid metabolism > glycerolipid biosynthesis > phosphatidylcholine
